Organism: Zophobihabitans entericus. Proteins placed by automatic annotation (unreviewed entries).

Sub-pathway: biotin from 7,8-diaminononanoate
Step 2 of 2: biotin synthase (EC 2.8.1.6). Genes: bioB (IPMB12_04150, A0A6G9I9N7)
  (4R,5S)-dethiobiotin + (sulfur carrier)-SH + 2 reduced [2Fe-2S]-[ferredoxin] + 2 S-adenosyl-L-methionine = (sulfur carrier)-H + biotin + 2 5'-deoxyadenosine + 2 L-methionine + 2 oxidized [2Fe-2S]-[ferredoxin] [RHEA:22060]

Pathway: biotin biosynthesis (cofactor biosynthesis) in Zophobihabitans entericus.
